Polyamine metabolism > polyamine degradation
Marchantia polymorpha, MapMan bin assignment (MapMan store resource 538)

Identifier: 8.5
Parent bin: Polyamine metabolism
Child terms with annotated genes: Polyamine metabolism > polyamine degradation > copper-containing amine oxidase (CuAO) (1); Polyamine metabolism > polyamine degradation > FAD-dependent polyamine oxidase activities (5)

Polyamine metabolism > polyamine degradation > copper-containing amine oxidase (CuAO) (1):
mapoly0257s0001

Polyamine metabolism > polyamine degradation > FAD-dependent polyamine oxidase activities (5):
- mapoly0137s0029
- mapoly0001s0321
- mapoly0099s0017
- mapoly0103s0017
- mapoly0006s0189
